A KEGG organism pathway
Organism: Oryctolagus cuniculus (rabbit) (Eukaryotes > Animals > Mammals > Lagomorpha)
Genes are placed on KEGG's reference pathway by orthology. The organism may not use every step.

Reaction sequence 1:
Step 1: Acyl-CoA + Acetyl-CoA => 3-Oxoacyl-CoA. Acyl-CoA + Acetyl-CoA <=> CoA + 3-Oxoacyl-CoA (R00391, EC 2.3.1.16). Catalysed by acetyl-CoA acyltransferase 2: ACAA2 (100339733); acetyl-CoA acyltransferase: 100347496, HADHB (100355110).
Step 2: 3-Oxoacyl-CoA <=> (3S)-3-Hydroxyacyl-CoA. (3S)-3-Hydroxyacyl-CoA + NAD+ <=> 3-Oxoacyl-CoA + NADH + H+ (R01778, EC 1.1.1.211, 1.1.1.35). Catalysed by 3-hydroxyacyl-CoA dehydrogenase: HADH (100352945); enoyl-CoA hydratase / long-chain 3-hydroxyacyl-CoA dehydrogenase: HADHA (100355022).
Step 3: (3S)-3-Hydroxyacyl-CoA <=> trans-2,3-Dehydroacyl-CoA. (3S)-3-Hydroxyacyl-CoA <=> trans-2,3-Dehydroacyl-CoA + H2O (R02685, EC 4.2.1.17). Catalysed by enoyl-CoA hydratase: ECHS1 (100341040); enoyl-CoA hydratase / long-chain 3-hydroxyacyl-CoA dehydrogenase: HADHA.
Step 4: trans-2,3-Dehydroacyl-CoA => Acyl-CoA. Acyl-CoA + NADP+ <=> trans-2,3-Dehydroacyl-CoA + NADPH + H+ (R07162, EC 1.3.1.38). Catalysed by mitochondrial enoyl-[acyl-carrier protein] reductase / trans-2-enoyl-CoA reductase: MECR (100349933).
Step 5: From the substrate of step 1: Butanoyl-CoA + Acetyl-CoA => 3-Oxohexanoyl-CoA. Acetyl-CoA + Butanoyl-CoA <=> CoA + 3-Oxohexanoyl-CoA (R01177, EC 2.3.1.16). Catalysed by acetyl-CoA acyltransferase 2: ACAA2; acetyl-CoA acyltransferase: 100347496, HADHB.
Step 6: 3-Oxohexanoyl-CoA <=> (S)-Hydroxyhexanoyl-CoA. (S)-Hydroxyhexanoyl-CoA + NAD+ <=> 3-Oxohexanoyl-CoA + NADH + H+ (R04748, EC 1.1.1.211, 1.1.1.35). Catalysed by 3-hydroxyacyl-CoA dehydrogenase: HADH; enoyl-CoA hydratase / long-chain 3-hydroxyacyl-CoA dehydrogenase: HADHA.
Step 7: (S)-Hydroxyhexanoyl-CoA <=> trans-Hex-2-enoyl-CoA. (S)-Hydroxyhexanoyl-CoA <=> trans-Hex-2-enoyl-CoA + H2O (R04749, EC 4.2.1.17). Catalysed by enoyl-CoA hydratase: ECHS1; enoyl-CoA hydratase / long-chain 3-hydroxyacyl-CoA dehydrogenase: HADHA.
Step 8: trans-Hex-2-enoyl-CoA => Hexanoyl-CoA. trans-Hex-2-enoyl-CoA + NADPH + H+ <=> Hexanoyl-CoA + NADP+ (R06985, EC 1.3.1.38). Catalysed by mitochondrial enoyl-[acyl-carrier protein] reductase / trans-2-enoyl-CoA reductase: MECR.
Step 9: Hexanoyl-CoA + Acetyl-CoA => 3-Oxooctanoyl-CoA. Hexanoyl-CoA + Acetyl-CoA <=> CoA + 3-Oxooctanoyl-CoA (R04747, EC 2.3.1.16). Catalysed by acetyl-CoA acyltransferase 2: ACAA2; acetyl-CoA acyltransferase: 100347496, HADHB.
Step 10: 3-Oxooctanoyl-CoA <=> (S)-3-Hydroxyoctanoyl-CoA. (S)-3-Hydroxyoctanoyl-CoA + NAD+ <=> 3-Oxooctanoyl-CoA + NADH + H+ (R04745, EC 1.1.1.211, 1.1.1.35). Catalysed by 3-hydroxyacyl-CoA dehydrogenase: HADH; enoyl-CoA hydratase / long-chain 3-hydroxyacyl-CoA dehydrogenase: HADHA.
Step 11: (S)-3-Hydroxyoctanoyl-CoA <=> trans-Oct-2-enoyl-CoA. (S)-3-Hydroxyoctanoyl-CoA <=> trans-Oct-2-enoyl-CoA + H2O (R04746, EC 4.2.1.17). Catalysed by enoyl-CoA hydratase: ECHS1; enoyl-CoA hydratase / long-chain 3-hydroxyacyl-CoA dehydrogenase: HADHA.
Step 12: trans-Oct-2-enoyl-CoA => Octanoyl-CoA. Octanoyl-CoA + NADP+ <=> trans-Oct-2-enoyl-CoA + NADPH + H+ (R03776, EC 1.3.1.38). Catalysed by mitochondrial enoyl-[acyl-carrier protein] reductase / trans-2-enoyl-CoA reductase: MECR.
Step 13: Octanoyl-CoA + Acetyl-CoA => 3-Oxodecanoyl-CoA. Octanoyl-CoA + Acetyl-CoA <=> CoA + 3-Oxodecanoyl-CoA (R03778, EC 2.3.1.16). Catalysed by acetyl-CoA acyltransferase 2: ACAA2; acetyl-CoA acyltransferase: 100347496, HADHB.
Step 14: 3-Oxodecanoyl-CoA <=> (S)-Hydroxydecanoyl-CoA. (S)-Hydroxydecanoyl-CoA + NAD+ <=> 3-Oxodecanoyl-CoA + NADH + H+ (R04743, EC 1.1.1.211, 1.1.1.35). Catalysed by 3-hydroxyacyl-CoA dehydrogenase: HADH; enoyl-CoA hydratase / long-chain 3-hydroxyacyl-CoA dehydrogenase: HADHA.
Step 15: (S)-Hydroxydecanoyl-CoA <=> trans-Dec-2-enoyl-CoA. (S)-Hydroxydecanoyl-CoA <=> trans-Dec-2-enoyl-CoA + H2O (R04744, EC 4.2.1.17). Catalysed by enoyl-CoA hydratase: ECHS1; enoyl-CoA hydratase / long-chain 3-hydroxyacyl-CoA dehydrogenase: HADHA.
Step 16: trans-Dec-2-enoyl-CoA => Decanoyl-CoA. Decanoyl-CoA + NADP+ <=> trans-Dec-2-enoyl-CoA + NADPH + H+ (R04753, EC 1.3.1.38). Catalysed by mitochondrial enoyl-[acyl-carrier protein] reductase / trans-2-enoyl-CoA reductase: MECR.
Step 17: Decanoyl-CoA + Acetyl-CoA => 3-Oxododecanoyl-CoA. Decanoyl-CoA + Acetyl-CoA <=> CoA + 3-Oxododecanoyl-CoA (R04742, EC 2.3.1.16). Catalysed by acetyl-CoA acyltransferase 2: ACAA2; acetyl-CoA acyltransferase: 100347496, HADHB.
Step 18: 3-Oxododecanoyl-CoA <=> (S)-3-Hydroxydodecanoyl-CoA. (S)-3-Hydroxydodecanoyl-CoA + NAD+ <=> 3-Oxododecanoyl-CoA + NADH + H+ (R04741, EC 1.1.1.211, 1.1.1.35). Catalysed by 3-hydroxyacyl-CoA dehydrogenase: HADH; enoyl-CoA hydratase / long-chain 3-hydroxyacyl-CoA dehydrogenase: HADHA.
Step 19: (S)-3-Hydroxydodecanoyl-CoA <=> 2-trans-Dodecenoyl-CoA. (S)-3-Hydroxydodecanoyl-CoA <=> 2-trans-Dodecenoyl-CoA + H2O (R04170, EC 4.2.1.17). Catalysed by enoyl-CoA hydratase: ECHS1; enoyl-CoA hydratase / long-chain 3-hydroxyacyl-CoA dehydrogenase: HADHA.
Step 20: 2-trans-Dodecenoyl-CoA => Lauroyl-CoA. Lauroyl-CoA + NADP+ <=> 2-trans-Dodecenoyl-CoA + NADPH + H+ (R03856, EC 1.3.1.38). Catalysed by mitochondrial enoyl-[acyl-carrier protein] reductase / trans-2-enoyl-CoA reductase: MECR.
Step 21: Lauroyl-CoA + Acetyl-CoA => 3-Oxotetradecanoyl-CoA. Lauroyl-CoA + Acetyl-CoA <=> CoA + 3-Oxotetradecanoyl-CoA (R03858, EC 2.3.1.16). Catalysed by acetyl-CoA acyltransferase 2: ACAA2; acetyl-CoA acyltransferase: 100347496, HADHB.
Step 22: 3-Oxotetradecanoyl-CoA <=> (S)-3-Hydroxytetradecanoyl-CoA. (S)-3-Hydroxytetradecanoyl-CoA + NAD+ <=> 3-Oxotetradecanoyl-CoA + NADH (R04739, EC 1.1.1.211, 1.1.1.35). Catalysed by 3-hydroxyacyl-CoA dehydrogenase: HADH; enoyl-CoA hydratase / long-chain 3-hydroxyacyl-CoA dehydrogenase: HADHA.
Step 23: (S)-3-Hydroxytetradecanoyl-CoA <=> trans-Tetradec-2-enoyl-CoA. (S)-3-Hydroxytetradecanoyl-CoA <=> trans-Tetradec-2-enoyl-CoA + H2O (R04740, EC 4.2.1.17). Catalysed by enoyl-CoA hydratase: ECHS1; enoyl-CoA hydratase / long-chain 3-hydroxyacyl-CoA dehydrogenase: HADHA.
Step 24: trans-Tetradec-2-enoyl-CoA => Tetradecanoyl-CoA. Tetradecanoyl-CoA + NADP+ <=> trans-Tetradec-2-enoyl-CoA + NADPH + H+ (R03989, EC 1.3.1.38). Catalysed by mitochondrial enoyl-[acyl-carrier protein] reductase / trans-2-enoyl-CoA reductase: MECR.
Step 25: Tetradecanoyl-CoA + Acetyl-CoA => 3-Oxopalmitoyl-CoA. Tetradecanoyl-CoA + Acetyl-CoA <=> CoA + 3-Oxopalmitoyl-CoA (R03991, EC 2.3.1.16). Catalysed by acetyl-CoA acyltransferase 2: ACAA2; acetyl-CoA acyltransferase: 100347496, HADHB.
Step 26: 3-Oxopalmitoyl-CoA <=> (S)-3-Hydroxyhexadecanoyl-CoA. (S)-3-Hydroxyhexadecanoyl-CoA + NAD+ <=> 3-Oxopalmitoyl-CoA + NADH + H+ (R04737, EC 1.1.1.211, 1.1.1.35). Catalysed by 3-hydroxyacyl-CoA dehydrogenase: HADH; enoyl-CoA hydratase / long-chain 3-hydroxyacyl-CoA dehydrogenase: HADHA.
Step 27: (S)-3-Hydroxyhexadecanoyl-CoA <=> trans-Hexadec-2-enoyl-CoA. (S)-3-Hydroxyhexadecanoyl-CoA <=> trans-Hexadec-2-enoyl-CoA + H2O (R04738, EC 4.2.1.17). Catalysed by enoyl-CoA hydratase: ECHS1; enoyl-CoA hydratase / long-chain 3-hydroxyacyl-CoA dehydrogenase: HADHA.
Step 28: trans-Hexadec-2-enoyl-CoA => Palmitoyl-CoA. Palmitoyl-CoA + NADP+ <=> trans-Hexadec-2-enoyl-CoA + NADPH + H+ (R01278, EC 1.3.1.38). Catalysed by mitochondrial enoyl-[acyl-carrier protein] reductase / trans-2-enoyl-CoA reductase: MECR.

Further reactions:
* Palmitoyl-CoA => Hexadecanoic acid. Palmitoyl-CoA + H2O <=> CoA + Hexadecanoic acid (R01274, EC 3.1.2.2, 3.1.2.22). Catalysed by acyl-coenzyme A thioesterase 1/2/4: ACOT2 (100344509), 100343752, 100344005, ACOT1 (100344258); palmitoyl-protein thioesterase: PPT1 (100339827), PPT2 (100358167); acyl-coenzyme A thioesterase 7: ACOT7 (100354701).
* Malonyl-CoA + Very-long-chain acyl-CoA => Very-long-chain 3-oxoacyl-CoA. Very-long-chain acyl-CoA + Malonyl-CoA <=> Very-long-chain 3-oxoacyl-CoA + CO2 + CoA (R10825, EC 2.3.1.199). Catalysed by elongation of very long chain fatty acids protein 6: ELOVL6 (100358451); elongation of very long chain fatty acids protein 2: ELOVL2 (100358530); elongation of very long chain fatty acids protein 5: ELOVL5 (100342638); elongation of very long chain fatty acids protein 1: ELOVL1 (100350176); elongation of very long chain fatty acids protein 3: ELOVL3 (100344001); elongation of very long chain fatty acids protein 4: ELOVL4 (100353429); elongation of very long chain fatty acids protein 7: ELOVL7 (100352767).
* Very-long-chain 3-oxoacyl-CoA => Very-long-chain (3R)-3-hydroxyacyl-CoA. Very-long-chain (3R)-3-hydroxyacyl-CoA + NADP+ <=> Very-long-chain 3-oxoacyl-CoA + NADPH + H+ (R10826, EC 1.1.1.330). Catalysed by 17beta-estradiol 17-dehydrogenase / very-long-chain 3-oxoacyl-CoA reductase: 103347152, HSD17B12 (100346603).
* Very-long-chain (3R)-3-hydroxyacyl-CoA => Very-long-chain trans-2,3-dehydroacyl-CoA. Very-long-chain (3R)-3-hydroxyacyl-CoA <=> Very-long-chain trans-2,3-dehydroacyl-CoA + H2O (R10827, EC 4.2.1.134). Catalysed by very-long-chain (3R)-3-hydroxyacyl-CoA dehydratase: HACD2 (100352022), HACD4 (100343182), HACD3 (100339262), HACD1 (100346386).
* Long-chain acyl-CoA => Long-chain fatty acid. Long-chain acyl-CoA + H2O <=> Long-chain fatty acid + CoA (R09450, EC 3.1.2.2). Catalysed by acyl-coenzyme A thioesterase 1/2/4: ACOT2, 100343752, 100344005, ACOT1; acyl-coenzyme A thioesterase THEM4: THEM4 (100339997), 103348628; acyl-coenzyme A thioesterase 7: ACOT7; acyl-coenzyme A thioesterase THEM5: THEM5 (100353032).

Other genes on the map:
* 100345021: acyl-coenzyme

Compounds on the reference map, across all species:
Acetyl-CoA; Acyl-CoA; Malonyl-CoA; Butanoyl-CoA; Palmitoyl-CoA; Fatty acid; Hexadecanoic acid; 3-Oxoacyl-CoA; 2,3-Dehydroacyl-CoA; Long-chain fatty acid; (3S)-3-Hydroxyacyl-CoA; trans-2,3-Dehydroacyl-CoA; Lauroyl-CoA; Octanoyl-CoA; Tetradecanoyl-CoA; Long-chain acyl-CoA; 2-trans-Dodecenoyl-CoA; (S)-3-Hydroxyhexadecanoyl-CoA; 3-Oxopalmitoyl-CoA; (S)-3-Hydroxytetradecanoyl-CoA; 3-Oxotetradecanoyl-CoA; (S)-3-Hydroxydodecanoyl-CoA; 3-Oxododecanoyl-CoA; (S)-Hydroxydecanoyl-CoA; 3-Oxodecanoyl-CoA; (S)-3-Hydroxyoctanoyl-CoA; 3-Oxooctanoyl-CoA; (S)-Hydroxyhexanoyl-CoA; 3-Oxohexanoyl-CoA; Hexanoyl-CoA; trans-Hex-2-enoyl-CoA; trans-Hexadec-2-enoyl-CoA; trans-Tetradec-2-enoyl-CoA; Decanoyl-CoA; trans-Dec-2-enoyl-CoA; trans-Oct-2-enoyl-CoA; Very-long-chain acyl-CoA; Very-long-chain 3-oxoacyl-CoA; Very-long-chain (3R)-3-hydroxyacyl-CoA; Very-long-chain trans-2,3-dehydroacyl-CoA

This pathway is Fatty acid elongation - Oryctolagus cuniculus (rabbit).
KEGG pathway ocu00062
Class: Metabolism > Lipid metabolism

Modules complete in this genome:
* Fatty acid elongation in endoplasmic reticulum (M00415)
* Fatty acid elongation in mitochondria (M00085)

Related pathways:
* Fatty acid degradation

References:
* Seubert W et al. On the mechanism of malonyl-CoA-independent fatty acid synthesis. I. The mechanism of elongation of long-chain fatty acids by acetyl-CoA. Biochim Biophys Acta 164:498-517 (1968) PMID:4387390
* El-Fakhri M and Middleton B. The existence of an inner-membrane-bound, long acyl-chain-specific 3-hydroxyacyl-CoA dehydrogenase in mammalian mitochondria. Biochim Biophys Acta 713:270-9 (1982) PMID:7150615
* Cassagne C et al. Biosynthesis of very long chain fatty acids in higher plants. Prog Lipid Res 33:55-69 (1994) PMID:8190743
* Jakobsson A et al. Fatty acid elongases in mammals: their regulation and roles in metabolism. Prog Lipid Res 45:237-49 (2006) doi:10.1016/j.plipres.2006.01.004
* Blacklock BJ and Jaworski JG. Substrate specificity of Arabidopsis 3-ketoacyl-CoA synthases. Biochem Biophys Res Commun 346:583-90 (2006) doi:10.1016/j.bbrc.2006.05.162
* Shepherd T and Wynne Griffiths D. The effects of stress on plant cuticular waxes. New Phytol 171:469-99 (2006) doi:10.1111/j.1469-8137.2006.01826.x
* Riezman H. The long and short of fatty acid synthesis. Cell 130:587-8 (2007) doi:10.1016/j.cell.2007.08.008
* Raffaele S et al. Very long chain fatty acid and lipid signaling in the response of plants to pathogens. Plant Signal Behav 4:94-9 (2009) doi:10.4161/psb.4.2.7580
